One subsystem of EMBL GEMs Caldisalinibacter kiritimatiensis L21 TH D2, a genome-scale metabolic model of Caldisalinibacter kiritimatiensis L21 TH D2: 6 reactions and 7 genes.
The model file names no subsystems; reactions are grouped by the subsystem or pathway that their identifiers have in BiGG, VMH, KEGG or MetaCyc, so a group may be only a fragment of its pathway.

1. Alanine glyoxylate aminotransferase  irreversible, EC 2.6.1.44
   L-Alanine + Glyoxylate <-> Glycine + Pyruvate  (cytosol)

2. Glycine C-acetyltransferase, EC 2.3.1.37
   Acetyl-CoA + Glycine <-> L-2-Amino-3-oxobutanoate + Coenzyme A  (cytosol)
   Genes: WP_006315475.1

3. Glycerate kinase, EC 2.7.1.31
   ATP + (R)-Glycerate -> D-Glycerate 2-phosphate + ADP + H+  (cytosol)
   Genes: WP_006305938.1

4. Phosphoglycerate dehydrogenase, EC 1.1.1.95
   3-Phospho-D-glycerate + Nicotinamide adenine dinucleotide -> 3-Phosphohydroxypyruvate + H+ + Nicotinamide adenine dinucleotide - reduced  (cytosol)
   Genes: WP_006306013.1

5. Phosphoserine transaminase, EC 2.6.1.52
   3-Phosphohydroxypyruvate + L-Glutamate -> 2-Oxoglutarate + O-Phospho-L-serine  (cytosol)
   Genes: WP_006306012.1

6. L-serine deaminase, EC 4.3.1.19
   L-Serine -> Ammonium + Pyruvate  (cytosol)
   Genes: WP_006313345.1 or (WP_006309194.1 and WP_006309196.1)

Subsystem: Glycine and Serine Metabolism